EMBL GEMs Streptomyces bingchenggensis BCW 1: Folate Metabolism
Organism: Streptomyces bingchenggensis BCW 1
15 reactions and 15 genes.
The model file names no subsystems; reactions are grouped by the subsystem or pathway that their identifiers have in BiGG, VMH, KEGG or MetaCyc, so a group may be only a fragment of its pathway.

1. Glycolaldehyde dehydrogenase, EC 1.2.1.21
   Glycolaldehyde + H2O + NAD+ => Glycolate + 2 H+ + NADH  (cytosol)
   Genes: WP_014177229.1 or WP_014178483.1 or WP_043489198.1

2. 2-amino-4-hydroxy-6-hydroxymethyldihydropteridine diphosphokinase
   ATP + 2 Amino 4 hydroxy 6 hydroxymethyl 7 8 dihydropteridine => AMP + H+ + 2 Amino 4 hydroxy 6 hydroxymethyl 7 8 dihydropteridine diphosphate  (cytosol)
   Genes: WP_014178506.1

3. Dihydropteroate synthase, EC 2.5.1.15
   4-Aminobenzoate + 2 Amino 4 hydroxy 6 hydroxymethyl 7 8 dihydropteridine diphosphate => Dihydropteroate + Diphosphate  (cytosol)
   Genes: WP_014176681.1 or WP_014178509.1

4. Aminomethyltransferase, EC 2.1.2.10
   5-Formyltetrahydrofolate + H+ => H2O + 5,10-Methenyltetrahydrofolate  (cytosol)
   Genes: WP_014176209.1

5. Methenyltetrahydrofolate cyclohydrolase, EC 3.5.4.9
   H2O + 5,10-Methenyltetrahydrofolate <=> 10-Formyltetrahydrofolate + H+  (cytosol)
   Genes: WP_014177344.1 or WP_014179542.1 or WP_078610514.1

6. Formyltetrahydrofolate deformylase, EC 3.5.1.10
   10-Formyltetrahydrofolate + H2O => Formate + H+ + 5,6,7,8-Tetrahydrofolate  (cytosol)
   Genes: WP_014177427.1

7. Formate-tetrahydrofolate ligase, EC 6.3.4.3
   ATP + Formate + 5,6,7,8-Tetrahydrofolate => 10-Formyltetrahydrofolate + ADP + Phosphate  (cytosol)
   Genes: WP_078610514.1

8. Glycine Cleavage System, EC 2.1.2.10
   Glycine + NAD+ + 5,6,7,8-Tetrahydrofolate => CO2 + 5,10-Methylenetetrahydrofolate + NADH + Ammonium  (cytosol)
   Genes: WP_014176210.1

9. Methylenetetrahydrofolate dehydrogenase (NADP), EC 1.5.1.5
   5,10-Methylenetetrahydrofolate + NADP+ <=> 5,10-Methenyltetrahydrofolate + NADPH  (cytosol)
   Genes: WP_014177344.1 or WP_014179542.1 or WP_078610514.1

10. Tetrahydrofolate aminomethyltransferase, EC 2.1.2.10
   H2O + 5,10-Methenyltetrahydrofolate => 5-Formyltetrahydrofolate + H+  (cytosol)

11. 5 formethyltetrahydrofolate cyclo ligase, EC 6.3.3.2
   5-Formyltetrahydrofolate + ATP => ADP + 5,10-Methenyltetrahydrofolate + Phosphate  (cytosol)
   Genes: WP_055414004.1

12. Methylenetetrahydrofolate dehydrogenase  NAD, EC 1.5.1.15
   5,10-Methylenetetrahydrofolate + NAD+ => 5,10-Methenyltetrahydrofolate + NADH  (cytosol)
   Genes: WP_014177344.1 or WP_014179542.1 or WP_014181466.1

13. 5,10-methylenetetrahydrofolate reductase (NADH), EC 1.5.1.20
   2 H+ + 5,10-Methylenetetrahydrofolate + NADH => 5-Methyltetrahydrofolate + NAD+  (cytosol)
   Genes: WP_055414034.1

14. 5,10-methylenetetrahydrofolate reductase (NADH), EC 1.5.1.20
   H+ + 5,10-Methylenetetrahydrofolate + NADH => 5-Methyltetrahydrofolate + NAD+  (cytosol)
   Genes: WP_055414034.1

15. 5 10 methylenetetrahydrofolatereductase  NADPH, EC 1.5.1.20
   2 H+ + 5,10-Methylenetetrahydrofolate + NADPH => 5-Methyltetrahydrofolate + NADP+  (cytosol)
   Genes: WP_055414034.1